Organism: Ananas comosus
Source: PlantRegMap (part 5 of 5)
Method: promoter scan with the factor's binding motif, no further support

Genes with the motif in their promoter, continued:
Aco022136, Aco022146, Aco022147, Aco022149, Aco022153, Aco022155, Aco022158, Aco022163, Aco022164, Aco022165, Aco022166, Aco022167, Aco022168, Aco022174, Aco022176, Aco022177, Aco022179, Aco022185, Aco022190, Aco022196, Aco022198, Aco022201, Aco022202, Aco022206, Aco022207,
Aco022209, Aco022211, Aco022212, Aco022216, Aco022220, Aco022221, Aco022222, Aco022223, Aco022225, Aco022230, Aco022239, Aco022245, Aco022247, Aco022252, Aco022254, Aco022261, Aco022267, Aco022274, Aco022276, Aco022278, Aco022281, Aco022282, Aco022283, Aco022284, Aco022286,
Aco022288, Aco022289, Aco022290, Aco022291, Aco022293, Aco022297, Aco022300, Aco022301, Aco022304, Aco022305, Aco022311, Aco022316, Aco022317, Aco022322, Aco022325, Aco022328, Aco022350, Aco022351, Aco022359, Aco022362, Aco022370, Aco022374, Aco022381, Aco022383, Aco022388,
Aco022397, Aco022402, Aco022407, Aco022409, Aco022413, Aco022414, Aco022429, Aco022430, Aco022446, Aco022447, Aco022448, Aco022449, Aco022450, Aco022454, Aco022457, Aco022464, Aco022468, Aco022474, Aco022483, Aco022495, Aco022501, Aco022503, Aco022504, Aco022505, Aco022507,
Aco022509, Aco022510, Aco022511, Aco022514, Aco022519, Aco022538, Aco022543, Aco022544, Aco022552, Aco022558, Aco022559, Aco022560, Aco022563, Aco022566, Aco022567, Aco022569, Aco022572, Aco022573, Aco022578, Aco022579, Aco022585, Aco022587, Aco022591, Aco022593, Aco022602,
Aco022603, Aco022604, Aco022616, Aco022618, Aco022626, Aco022627, Aco022633, Aco022634, Aco022635, Aco022636, Aco022638, Aco022642, Aco022643, Aco022644, Aco022646, Aco022652, Aco022654, Aco022655, Aco022663, Aco022664, Aco022669, Aco022675, Aco022681, Aco022690, Aco022692,
Aco022693, Aco022694, Aco022696, Aco022698, Aco022701, Aco022707, Aco022709, Aco022714, Aco022722, Aco022725, Aco022735, Aco022736, Aco022738, Aco022739, Aco022742, Aco022744, Aco022747, Aco022753, Aco022754, Aco022755, Aco022756, Aco022759, Aco022762, Aco022765, Aco022767,
Aco022770, Aco022774, Aco022777, Aco022778, Aco022779, Aco022781, Aco022783, Aco022788, Aco022790, Aco022791, Aco022795, Aco022796, Aco022797, Aco022807, Aco022809, Aco022810, Aco022811, Aco022821, Aco022823, Aco022827, Aco022828, Aco022831, Aco022838, Aco022840, Aco022844,
Aco022845, Aco022849, Aco022850, Aco022852, Aco022858, Aco022859, Aco022861, Aco022862, Aco022863, Aco022864, Aco022865, Aco022866, Aco022867, Aco022869, Aco022871, Aco022873, Aco022874, Aco022875, Aco022880, Aco022885, Aco022888, Aco022894, Aco022905, Aco022910, Aco022913,
Aco022921, Aco022922, Aco022928, Aco022929, Aco022930, Aco022932, Aco022933, Aco022934, Aco022936, Aco022940, Aco022941, Aco022951, Aco022954, Aco022955, Aco022957, Aco022958, Aco022969, Aco022973, Aco022974, Aco022980, Aco022986, Aco022989, Aco023000, Aco023006, Aco023007,
Aco023010, Aco023019, Aco023025, Aco023026, Aco023031, Aco023035, Aco023039, Aco023042, Aco023048, Aco023050, Aco023053, Aco023060, Aco023061, Aco023066, Aco023076, Aco023077, Aco023083, Aco023085, Aco023086, Aco023088, Aco023089, Aco023091, Aco023092, Aco023096, Aco023099,
Aco023106, Aco023110, Aco023111, Aco023115, Aco023116, Aco023118, Aco023120, Aco023121, Aco023125, Aco023126, Aco023128, Aco023130, Aco023132, Aco023134, Aco023138, Aco023139, Aco023145, Aco023151, Aco023158, Aco023165, Aco023168, Aco023173, Aco023175, Aco023183, Aco023190,
Aco023191, Aco023195, Aco023198, Aco023200, Aco023204, Aco023205, Aco023206, Aco023207, Aco023209, Aco023210, Aco023211, Aco023212, Aco023214, Aco023217, Aco023220, Aco023222, Aco023232, Aco023236, Aco023241, Aco023265, Aco023268, Aco023269, Aco023272, Aco023273, Aco023274,
Aco023275, Aco023279, Aco023282, Aco023285, Aco023289, Aco023294, Aco023295, Aco023300, Aco023302, Aco023305, Aco023306, Aco023308, Aco023310, Aco023313, Aco023315, Aco023317, Aco023319, Aco023325, Aco023330, Aco023331, Aco023332, Aco023336, Aco023343, Aco023348, Aco023355,
Aco023362, Aco023363, Aco023369, Aco023374, Aco023378, Aco023383, Aco023398, Aco023399, Aco023400, Aco023401, Aco023403, Aco023404, Aco023407, Aco023408, Aco023409, Aco023416, Aco023418, Aco023420, Aco023422, Aco023423, Aco023427, Aco023430, Aco023432, Aco023433, Aco023438,
Aco023457, Aco023474, Aco023477, Aco023481, Aco023482, Aco023490, Aco023492, Aco023493, Aco023494, Aco023498, Aco023501, Aco023505, Aco023508, Aco023509, Aco023513, Aco023514, Aco023518, Aco023519, Aco023525, Aco023527, Aco023528, Aco023538, Aco023544, Aco023545, Aco023550,
Aco023558, Aco023565, Aco023568, Aco023573, Aco023582, Aco023597, Aco023598, Aco023605, Aco023610, Aco023613, Aco023618, Aco023621, Aco023636, Aco023638, Aco023639, Aco023640, Aco023642, Aco023648, Aco023654, Aco023655, Aco023656, Aco023665, Aco023674, Aco023680, Aco023683,
Aco023684, Aco023685, Aco023690, Aco023692, Aco023695, Aco023702, Aco023705, Aco023708, Aco023734, Aco023741, Aco023746, Aco023748, Aco023752, Aco023761, Aco023767, Aco023778, Aco023780, Aco023782, Aco023785, Aco023786, Aco023788, Aco023790, Aco023791, Aco023794, Aco023799,
Aco023806, Aco023807, Aco023808, Aco023813, Aco023818, Aco023819, Aco023820, Aco023822, Aco023823, Aco023824, Aco023825, Aco023826, Aco023842, Aco023843, Aco023844, Aco023847, Aco023848, Aco023853, Aco023854, Aco023855, Aco023857, Aco023859, Aco023861, Aco023862, Aco023864,
Aco023866, Aco023868, Aco023872, Aco023873, Aco023878, Aco023879, Aco023881, Aco023885, Aco023890, Aco023892, Aco023893, Aco023899, Aco023913, Aco023917, Aco023931, Aco023933, Aco023938, Aco023939, Aco023943, Aco023947, Aco023948, Aco023960, Aco023963, Aco023964, Aco023965,
Aco023966, Aco023974, Aco023977, Aco023981, Aco023982, Aco023989, Aco023990, Aco023993, Aco024002, Aco024003, Aco024007, Aco024008, Aco024012, Aco024014, Aco024015, Aco024018, Aco024020, Aco024022, Aco024023, Aco024031, Aco024038, Aco024039, Aco024041, Aco024042, Aco024050,
Aco024054, Aco024058, Aco024062, Aco024063, Aco024065, Aco024070, Aco024078, Aco024080, Aco024085, Aco024090, Aco024092, Aco024095, Aco024097, Aco024104, Aco024109, Aco024111, Aco024112, Aco024122, Aco024123, Aco024128, Aco024130, Aco024133, Aco024134, Aco024137, Aco024139,
Aco024140, Aco024141, Aco024142, Aco024143, Aco024148, Aco024150, Aco024154, Aco024158, Aco024164, Aco024169, Aco024175, Aco024178, Aco024187, Aco024190, Aco024192, Aco024193, Aco024194, Aco024204, Aco024207, Aco024208, Aco024219, Aco024221, Aco024235, Aco024240, Aco024246,
Aco024247, Aco024250, Aco024251, Aco024252, Aco024253, Aco024254, Aco024256, Aco024257, Aco024258, Aco024260, Aco024262, Aco024264, Aco024266, Aco024267, Aco024270, Aco024274, Aco024279, Aco024291, Aco024296, Aco024297, Aco024303, Aco024307, Aco024311, Aco024312, Aco024316,
Aco024317, Aco024323, Aco024326, Aco024327, Aco024328, Aco024330, Aco024332, Aco024335, Aco024340, Aco024343, Aco024353, Aco024354, Aco024355, Aco024356, Aco024367, Aco024370, Aco024371, Aco024375, Aco024378, Aco024385, Aco024390, Aco024392, Aco024397, Aco024404, Aco024411,
Aco024414, Aco024424, Aco024427, Aco024430, Aco024434, Aco024436, Aco024437, Aco024439, Aco024443, Aco024454, Aco024457, Aco024462, Aco024463, Aco024465, Aco024466, Aco024469, Aco024481, Aco024486, Aco024527, Aco024528, Aco024530, Aco024535, Aco024539, Aco024540, Aco024544,
Aco024554, Aco024555, Aco024556, Aco024560, Aco024561, Aco024563, Aco024565, Aco024567, Aco024571, Aco024575, Aco024582, Aco024588, Aco024598, Aco024612, Aco024613, Aco024617, Aco024626, Aco024628, Aco024629, Aco024631, Aco024633, Aco024634, Aco024636, Aco024638, Aco024639,
Aco024640, Aco024645, Aco024647, Aco024651, Aco024655, Aco024663, Aco024679, Aco024680, Aco024683, Aco024684, Aco024687, Aco024697, Aco024702, Aco024703, Aco024704, Aco024705, Aco024711, Aco024722, Aco024729, Aco024741, Aco024743, Aco024750, Aco024755, Aco024757, Aco024766,
Aco024775, Aco024784, Aco024788, Aco024792, Aco024797, Aco024799, Aco024808, Aco024814, Aco024829, Aco024834, Aco024836, Aco024838, Aco024847, Aco024851, Aco024853, Aco024860, Aco024863, Aco024865, Aco024866, Aco024869, Aco024873, Aco024874, Aco024876, Aco024877, Aco024878,
Aco024893, Aco024911, Aco024914, Aco024920, Aco024927, Aco024929, Aco024952, Aco024953, Aco024955, Aco024965, Aco024969, Aco024972, Aco024974, Aco024975, Aco024976, Aco024977, Aco024981, Aco024982, Aco024984, Aco024990, Aco024992, Aco024995, Aco024996, Aco025000, Aco025011,
Aco025022, Aco025026, Aco025034, Aco025035, Aco025041, Aco025048, Aco025050, Aco025061, Aco025066, Aco025076, Aco025078, Aco025080, Aco025081, Aco025083, Aco025087, Aco025090, Aco025092, Aco025095, Aco025106, Aco025107, Aco025115, Aco025118, Aco025121, Aco025129, Aco025133,
Aco025139, Aco025141, Aco025144, Aco025157, Aco025165, Aco025166, Aco025167, Aco025172, Aco025177, Aco025179, Aco025180, Aco025190, Aco025193, Aco025195, Aco025196, Aco025197, Aco025227, Aco025241, Aco025242, Aco025248, Aco025250, Aco025251, Aco025252, Aco025253, Aco025258,
Aco025262, Aco025269, Aco025271, Aco025274, Aco025277, Aco025282, Aco025284, Aco025286, Aco025293, Aco025294, Aco025305, Aco025307, Aco025309, Aco025313, Aco025323, Aco025324, Aco025334, Aco025335, Aco025338, Aco025347, Aco025349, Aco025362, Aco025365, Aco025367, Aco025370,
Aco025371, Aco025375, Aco025377, Aco025382, Aco025392, Aco025393, Aco025394, Aco025395, Aco025399, Aco025401, Aco025405, Aco025407, Aco025413, Aco025416, Aco025418, Aco025419, Aco025422, Aco025432, Aco025435, Aco025441, Aco025446, Aco025460, Aco025462, Aco025464, Aco025465,
Aco025466, Aco025467, Aco025480, Aco025483, Aco025485, Aco025489, Aco025496, Aco025499, Aco025502, Aco025505, Aco025507, Aco025509, Aco025510, Aco025516, Aco025521, Aco025522, Aco025525, Aco025526, Aco025530, Aco025531, Aco025549, Aco025554, Aco025561, Aco025563, Aco025580,
Aco025587, Aco025588, Aco025589, Aco025592, Aco025596, Aco025600, Aco025605, Aco025606, Aco025611, Aco025620, Aco025623, Aco025625, Aco025626, Aco025627, Aco025644, Aco025652, Aco025659, Aco025667, Aco025670, Aco025679, Aco025684, Aco025685, Aco025686, Aco025692, Aco025704,
Aco025708, Aco025709, Aco025712, Aco025717, Aco025725, Aco025728, Aco025729, Aco025730, Aco025737, Aco025738, Aco025745, Aco025746, Aco025750, Aco025754, Aco025755, Aco025757, Aco025759, Aco025769, Aco025772, Aco025773, Aco025776, Aco025777, Aco025781, Aco025784, Aco025785,
Aco025797, Aco025799, Aco025800, Aco025801, Aco025805, Aco025806, Aco025810, Aco025813, Aco025814, Aco025830, Aco025834, Aco025844, Aco025845, Aco025854, Aco025855, Aco025859, Aco025864, Aco025871, Aco025872, Aco025874, Aco025877, Aco025878, Aco025890, Aco025899, Aco025910,
Aco025911, Aco025925, Aco025940, Aco025946, Aco025948, Aco025966, Aco025968, Aco025971, Aco025972, Aco025974, Aco025977, Aco025982, Aco025983, Aco025986, Aco025993, Aco026000, Aco026003, Aco026007, Aco026010, Aco026011, Aco026018, Aco026019, Aco026020, Aco026023, Aco026027,
Aco026029, Aco026039, Aco026040, Aco026043, Aco026045, Aco026046, Aco026053, Aco026054, Aco026057, Aco026058, Aco026061, Aco026063, Aco026065, Aco026066, Aco026071, Aco026079, Aco026080, Aco026082, Aco026083, Aco026086, Aco026087, Aco026088, Aco026090, Aco026097, Aco026101,
Aco026103, Aco026107, Aco026127, Aco026133, Aco026137, Aco026139, Aco026147, Aco026151, Aco026154, Aco026161, Aco026167, Aco026168, Aco026171, Aco026177, Aco026180, Aco026181, Aco026183, Aco026187, Aco026191, Aco026197, Aco026203, Aco026207, Aco026213, Aco026215, Aco026216,
Aco026217, Aco026218, Aco026223, Aco026226, Aco026229, Aco026239, Aco026241, Aco026242, Aco026245, Aco026249, Aco026250, Aco026251, Aco026257, Aco026258, Aco026263, Aco026277, Aco026282, Aco026294, Aco026304, Aco026305, Aco026306, Aco026309, Aco026310, Aco026312, Aco026313,
Aco026320, Aco026323, Aco026324, Aco026334, Aco026337, Aco026340, Aco026346, Aco026350, Aco026351, Aco026352, Aco026353, Aco026355, Aco026356, Aco026362, Aco026367, Aco026369, Aco026399, Aco026405, Aco026422, Aco026423, Aco026432, Aco026433, Aco026443, Aco026447, Aco026449,
Aco026467, Aco026468, Aco026472, Aco026473, Aco026474, Aco026487, Aco026490, Aco026498, Aco026499, Aco026504, Aco026505, Aco026509, Aco026522, Aco026527, Aco026529, Aco026532, Aco026534, Aco026539, Aco026549, Aco026550, Aco026560, Aco026565, Aco026568, Aco026571, Aco026575,
Aco026579, Aco026581, Aco026583, Aco026585, Aco026596, Aco026599, Aco026601, Aco026602, Aco026608, Aco026611, Aco026620, Aco026628, Aco026629, Aco026630, Aco026631, Aco026633, Aco026635, Aco026644, Aco026645, Aco026650, Aco026651, Aco026652, Aco026661, Aco026662, Aco026665,
Aco026670, Aco026672, Aco026679, Aco026680, Aco026681, Aco026686, Aco026689, Aco026696, Aco026698, Aco026699, Aco026716, Aco026723, Aco026726, Aco026732, Aco026733, Aco026737, Aco026747, Aco026752, Aco026758, Aco026768, Aco026770, Aco026775, Aco026778, Aco026785, Aco026788,
Aco026793, Aco026795, Aco026798, Aco026799, Aco026805, Aco026806, Aco026807, Aco026808, Aco026816, Aco026820, Aco026821, Aco026824, Aco026825, Aco026839, Aco026851, Aco026854, Aco026861, Aco026864, Aco026867, Aco026868, Aco026870, Aco026871, Aco026872, Aco026873, Aco026874,
Aco026877, Aco026881, Aco026884, Aco026885, Aco026886, Aco026887, Aco026888, Aco026890, Aco026893, Aco026896, Aco026899, Aco026901, Aco026904, Aco026905, Aco026911, Aco026916, Aco026917, Aco026928, Aco026929, Aco026933, Aco026935, Aco026936, Aco026938, Aco026944, Aco026947,
Aco026948, Aco026950, Aco026951, Aco026954, Aco026956, Aco026958, Aco026959, Aco026980, Aco026982, Aco026983, Aco026996, Aco026997, Aco026998, Aco026999, Aco027001, Aco027002, Aco027005, Aco027011, Aco027017, Aco027018, Aco027019, Aco027022, Aco027030, Aco027038, Aco027040,
Aco027045, Aco027055, Aco027061, Aco027067, Aco027069, Aco027070, Aco027071, Aco027075, Aco027079, Aco027081, Aco027087, Aco027090, Aco027102, Aco027103, Aco027113, Aco027115, Aco027128, Aco027138, Aco027142, Aco027154, Aco027155, Aco027156, Aco027158, Aco027164, Aco027168,
Aco027170, Aco027180, Aco027182, Aco027186, Aco027191, Aco027193, Aco027195, Aco027206, Aco027209, Aco027213, Aco027218, Aco027220, Aco027221, Aco027225, Aco027229, Aco027234, Aco027255, Aco027259, Aco027262, Aco027278, Aco027284, Aco027285, Aco027287, Aco027288, Aco027298,
Aco027299, Aco027300, Aco027303, Aco027310, Aco027311, Aco027312, Aco027313, Aco027316, Aco027335, Aco027340, Aco027346, Aco027351, Aco027352, Aco027355, Aco027356, Aco027358, Aco027359, Aco027364, Aco027370, Aco027374, Aco027375, Aco027378, Aco027379, Aco027389, Aco027390,
Aco027397, Aco027399, Aco027409, Aco027411, Aco027412, Aco027413, Aco027420, Aco027421, Aco027422, Aco027424, Aco027425, Aco027430, Aco027432, Aco027435, Aco027436, Aco027440, Aco027445, Aco027461, Aco027466, Aco027467, Aco027471, Aco027476, Aco027477, Aco027482, Aco027483,
Aco027487, Aco027504, Aco027507, Aco027508, Aco027513, Aco027524, Aco027526, Aco027533, Aco027545, Aco027550, Aco027552, Aco027559, Aco027560, Aco027566, Aco027571, Aco027575, Aco027578, Aco027583, Aco027586, Aco027588, Aco027593, Aco027602, Aco027611, Aco027612, Aco027617,
Aco027629, Aco027632, Aco027633, Aco027640, Aco027641, Aco027643, Aco027645, Aco027647, Aco027648, Aco027649, Aco027651, Aco027652, Aco027657, Aco027659, Aco027660, Aco027666, Aco027674, Aco027680, Aco027689, Aco027694, Aco027695, Aco027696, Aco027702, Aco027703, Aco027705,
Aco027712, Aco027716, Aco027719, Aco027731, Aco027737, Aco027741, Aco027743, Aco027747, Aco027749, Aco027750, Aco027754, Aco027759, Aco027760, Aco027762, Aco027763, Aco027767, Aco027769, Aco027771, Aco027785, Aco027798, Aco027807, Aco027808, Aco027810, Aco027815, Aco027820,
Aco027840, Aco027842, Aco027843, Aco027862, Aco027863, Aco027864, Aco027866, Aco027869, Aco027870, Aco027872, Aco027874, Aco027879, Aco027880, Aco027890, Aco027891, Aco027892, Aco027894, Aco027901, Aco027902, Aco027904, Aco027928, Aco027932, Aco027942, Aco027946, Aco027947,
Aco027948, Aco027950, Aco027955, Aco027957, Aco027964, Aco027976, Aco027977, Aco027981, Aco027982, Aco027998, Aco027999, Aco028002, Aco028003, Aco028004, Aco028007, Aco028012, Aco028019, Aco028020, Aco028021, Aco028023, Aco028029, Aco028036, Aco028037, Aco028039, Aco028040,
Aco028045, Aco028060, Aco028062, Aco028068, Aco028077, Aco028084, Aco028085, Aco028087, Aco028092, Aco028094, Aco028100, Aco028109, Aco028114, Aco028116, Aco028123, Aco028127, Aco028135, Aco028137, Aco028138, Aco028140, Aco028143, Aco028146, Aco028149, Aco028154, Aco028159,
Aco028183, Aco028186, Aco028200, Aco028206, Aco028222, Aco028237, Aco028243, Aco028249, Aco028263, Aco028275, Aco028278, Aco028284, Aco028288, Aco028291, Aco028292, Aco028294, Aco028298, Aco028299, Aco028303, Aco028306, Aco028307, Aco028308, Aco028314, Aco028327, Aco028329,
Aco028330, Aco028338, Aco028339, Aco028341, Aco028342, Aco028344, Aco028348, Aco028349, Aco028350, Aco028353, Aco028359, Aco028360, Aco028361, Aco028362, Aco028372, Aco028373, Aco028386, Aco028387, Aco028389, Aco028390, Aco028397, Aco028399, Aco028401, Aco028406, Aco028410,
Aco028411, Aco028417, Aco028425, Aco028428, Aco028430, Aco028437, Aco028438, Aco028466, Aco028467, Aco028469, Aco028477, Aco028480, Aco028484, Aco028505, Aco028507, Aco028508, Aco028509, Aco028510, Aco028511, Aco028512, Aco028513, Aco028523, Aco028536, Aco028552, Aco028556,
Aco028559, Aco028565, Aco028568, Aco028572, Aco028578, Aco028580, Aco028583, Aco028593, Aco028594, Aco028639, Aco028643, Aco028644, Aco028645, Aco028647, Aco028650, Aco028651, Aco028653, Aco028665, Aco028667, Aco028670, Aco028684, Aco028686, Aco028691, Aco028694, Aco028700,
Aco028701, Aco028708, Aco028716, Aco028720, Aco028721, Aco028722, Aco028724, Aco028729, Aco028733, Aco028737, Aco028749, Aco028759, Aco028761, Aco028762, Aco028766, Aco028779, Aco028780, Aco028789, Aco028790, Aco028794, Aco028813, Aco028822, Aco028830, Aco028833, Aco028837,
Aco028840, Aco028845, Aco028846, Aco028850, Aco028853, Aco028855, Aco028859, Aco028860, Aco028861, Aco028866, Aco028870, Aco028871, Aco028873, Aco028881, Aco028882, Aco028883, Aco028885, Aco028887, Aco028888, Aco028893, Aco028897, Aco028908, Aco028911, Aco028913, Aco028922,
Aco028927, Aco028929, Aco028931, Aco028934, Aco028944, Aco028946, Aco028949, Aco028967, Aco028973, Aco028986, Aco028994, Aco028999, Aco029009, Aco029014, Aco029016, Aco029025, Aco029037, Aco029039, Aco029040, Aco029041, Aco029042, Aco029044, Aco029046, Aco029050, Aco029053,
Aco029055, Aco029060, Aco029062, Aco029066, Aco029081, Aco029082, Aco029087, Aco029090, Aco029091, Aco029093, Aco029094, Aco029097, Aco029098, Aco029100, Aco029101, Aco029104, Aco029105, Aco029111, Aco029114, Aco029116, Aco029120, Aco029125, Aco029127, Aco029130, Aco029136,
Aco029138, Aco029139, Aco029149, Aco029150, Aco029154, Aco029156, Aco029163, Aco029164, Aco029165, Aco029171, Aco029175, Aco029182, Aco029183, Aco029188, Aco029192, Aco029197, Aco029203, Aco029210, Aco029229, Aco029230, Aco029232, Aco029236, Aco029238, Aco029239, Aco029248,
Aco029254, Aco029255, Aco029258, Aco029259, Aco029260, Aco029263, Aco029267, Aco029269, Aco029270, Aco029272, Aco029277, Aco029280, Aco029284, Aco029285, Aco029288, Aco029290, Aco029297, Aco029310, Aco029317, Aco029319, Aco029321, Aco029323, Aco029332, Aco029334, Aco029342,
Aco029356, Aco029357, Aco029366, Aco029371, Aco029373, Aco029381, Aco029382, Aco029383, Aco029387, Aco029391, Aco029392, Aco029393, Aco029394, Aco029395, Aco029396, Aco029397, Aco029401, Aco029414, Aco029418, Aco029420, Aco029425, Aco029430, Aco029438, Aco029442, Aco029450,
Aco029455, Aco029459, Aco029460, Aco029461, Aco029463, Aco029478, Aco029479, Aco029480, Aco029481, Aco029490, Aco029498, Aco029502, Aco029503, Aco029511, Aco029512, Aco029516, Aco029518, Aco029520, Aco029529, Aco029533, Aco029534, Aco029536, Aco029538, Aco029542, Aco029545,
Aco029548, Aco029563, Aco029567, Aco029573, Aco029575, Aco029576, Aco029577, Aco029585, Aco029587, Aco029589, Aco029594, Aco029616, Aco029619, Aco029620, Aco029621, Aco029634, Aco029639, Aco029642, Aco029643, Aco029648, Aco029651, Aco029657, Aco029659, Aco029667, Aco029669,
Aco029674, Aco029676, Aco029677, Aco029684, Aco029692, Aco029696, Aco029701, Aco029727, Aco029730, Aco029732, Aco029742, Aco029751, Aco029759, Aco029761, Aco029762, Aco029763, Aco029767, Aco029768, Aco029772, Aco029778, Aco029779, Aco029792, Aco029793, Aco029800, Aco029805,
Aco029807, Aco029809, Aco029813, Aco029817, Aco029820, Aco029824, Aco029825, Aco029831, Aco029832, Aco029833, Aco029845, Aco029846, Aco029848, Aco029855, Aco029857, Aco029859, Aco029862, Aco029870, Aco029872, Aco029878, Aco029879, Aco029882, Aco029894, Aco029898, Aco029904,
Aco029907, Aco029911, Aco029914, Aco029915, Aco029918, Aco029922, Aco029929, Aco029930, Aco029932, Aco029933, Aco029934, Aco029937, Aco029939, Aco029942, Aco029947, Aco029950, Aco029956, Aco029962, Aco029972, Aco029973, Aco029987, Aco029996, Aco030013, Aco030020, Aco030021,
Aco030023, Aco030025, Aco030035, Aco030036, Aco030047, Aco030049, Aco030060, Aco030086, Aco030095, Aco030107, Aco030108, Aco030109, Aco030117, Aco030122, Aco030123, Aco030132, Aco030139, Aco030142, Aco030149, Aco030156, Aco030159, Aco030160, Aco030175, Aco030183, Aco030184,
Aco030185, Aco030193, Aco030194, Aco030207, Aco030212, Aco030222, Aco030236, Aco030237, Aco030240, Aco030245, Aco030249, Aco030256, Aco030264, Aco030266, Aco030267, Aco030268, Aco030270, Aco030282, Aco030283, Aco030284, Aco030288, Aco030289, Aco030291, Aco030292, Aco030297,
Aco030298, Aco030304, Aco030315, Aco030319, Aco030320, Aco030321, Aco030323, Aco030327, Aco030335, Aco030336, Aco030341, Aco030344, Aco030349, Aco030354, Aco030364, Aco030365, Aco030366, Aco030368, Aco030371, Aco030372, Aco030378, Aco030380, Aco030383, Aco030389, Aco030393,
Aco030396, Aco030397, Aco030409, Aco030410, Aco030412, Aco030414, Aco030415, Aco030417, Aco030423, Aco030434, Aco030443, Aco030448, Aco030453, Aco030455, Aco030464, Aco030466, Aco030470, Aco030478, Aco030479, Aco030480, Aco030494, Aco030497, Aco030500, Aco030503, Aco030507,
Aco030514, Aco030522, Aco030526, Aco030527, Aco030533, Aco030535, Aco030536, Aco030537, Aco030541, Aco030543, Aco030544, Aco030546, Aco030547, Aco030553, Aco030563, Aco030564, Aco030571, Aco030572, Aco030573, Aco030582, Aco030586, Aco030593, Aco030596, Aco030598, Aco030602,
Aco030604, Aco030608, Aco030610, Aco030612, Aco030615, Aco030617, Aco030618, Aco030626, Aco030629, Aco030633, Aco030647, Aco030654, Aco030659, Aco030668, Aco030674, Aco030675, Aco030678, Aco030680, Aco030687, Aco030693, Aco030706, Aco030709, Aco030715, Aco030721, Aco030724,
Aco030726, Aco030728, Aco030730, Aco030731, Aco030732, Aco030735, Aco030740, Aco030744, Aco030748, Aco030751, Aco030759, Aco030760, Aco030766, Aco030776, Aco030780, Aco030781, Aco030784, Aco030788, Aco030791, Aco030792, Aco030793, Aco030795, Aco030810, Aco030816, Aco030822,
Aco030834, Aco030836, Aco030840, Aco030842, Aco030843, Aco030848, Aco030850, Aco030851, Aco030852, Aco030860, Aco030865, Aco030868, Aco030893, Aco030894, Aco030897, Aco030903, Aco030904, Aco030915, Aco030916, Aco030924, Aco030931, Aco030947, Aco030955, Aco030956, Aco030966,
Aco031009, Aco031020, Aco031021, Aco031029, Aco031036, Aco031042, Aco031044, Aco031046, Aco031049, Aco031051, Aco031058, Aco031059, Aco031060, Aco031063, Aco031065, Aco031068, Aco031069, Aco031082, Aco031086, Aco031087, Aco031094, Aco031098, Aco031099, Aco031100, Aco031101,
Aco031104, Aco031105, Aco031113, Aco031114, Aco031115, Aco031118, Aco031119, Aco031124, Aco031128, Aco031133, Aco031140, Aco031141, Aco031144, Aco031147, Aco031151, Aco031167, Aco031172, Aco031187, Aco031188, Aco031192, Aco031196, Aco031203, Aco031212, Aco031213, Aco031221,
Aco031224, Aco031226, Aco031237, Aco031240, Aco031244, Aco031248, Aco031250, Aco031253, Aco031254, Aco031257, Aco031261, Aco031263, Aco031266, Aco031267, Aco031278, Aco031279, Aco031280, Aco031292, Aco031302, Aco031303, Aco031310, Aco031314, Aco031318, Aco031325, Aco031327,
Aco031329, Aco031331, Aco031342, Aco031345, Aco031346, Aco031352, Aco031356, Aco031370, Aco031372, Aco031378, Aco031379, Aco031383, Aco031400, Aco031406, Aco031409, Aco031414, Aco031427, Aco031428, Aco031432, Aco031435, Aco031436, Aco031445, Aco031446, Aco031448, Aco031464,
Aco031466, Aco031470, Aco031475, Aco031478, Aco031480, Aco031485, Aco031488, Aco031490, Aco031497, Aco031506, Aco031509, Aco031516, Aco031519, Aco031523, Aco031530, Aco031536, Aco031545, Aco031548, Aco031559, Aco031564, Aco031570, Aco031576, Aco031580, Aco031589, Aco031594,
Aco031598, Aco031608, Aco031626, Aco031635, Aco031638, Aco031639, Aco031645, Aco031655, Aco031656, Aco031658, Aco031666, Aco031671, Aco031680, Aco031682, Aco031683, Aco031685, Aco031686, Aco031693, Aco031700, Aco031708, Aco031712, Aco031713, Aco031719, Aco031723, Aco031725,
Aco031726, Aco031727, Aco031732, Aco031733, Aco031737, Aco031742, Aco031745, Aco031750, Aco031754, Aco031756, Aco031762, Aco031765, Aco031768, Aco031769, Aco031780, Aco031782, Aco031783, Aco031786, Aco031787, Aco031794, Aco031806, Aco031807, Aco031808, Aco031809, Aco031812,
Aco031816, Aco031817, Aco031820, Aco031822, Aco031825, Aco031832, Aco031834, Aco031835, Aco031836, Aco031838, Aco031839, Aco031841, Aco031845, Aco031846, Aco031847, Aco031852, Aco031853, Aco031854, Aco031856, Aco031857, Aco031862, Aco031863, Aco031864, Aco031868, Aco031871,
Aco031875, Aco031876, Aco031879, Aco031880, Aco031882, Aco031883, Aco031888, Aco031889, Aco031892

Regulon: Aco010320 targets
